Organism: Eolophus roseicapilla. Proteins placed by automatic annotation (unreviewed entries).

Sub-pathway: IMP from hypoxanthine
Step 1 of 1: hypoxanthine phosphoribosyltransferase (EC 2.4.2.8). Genes: Prtfdc1 (EOLROS_R12589, A0A851XVW4)
  IMP + diphosphate = hypoxanthine + 5-phospho-alpha-D-ribose 1-diphosphate [RHEA:17973]
Step 1 of 1: hypoxanthine phosphoribosyltransferase (EC 2.4.2.8). Genes: Hprt1 (EOLROS_R01074, A0A851YBG1)
  GMP + diphosphate = guanine + 5-phospho-alpha-D-ribose 1-diphosphate [RHEA:25424]
  IMP + diphosphate = hypoxanthine + 5-phospho-alpha-D-ribose 1-diphosphate [RHEA:17973]

Not placed at a step:
Other members. Genes: Ampd1 (EOLROS_R10439, A0A851XS10), Ampd3 (EOLROS_R02623, A0A851XTF3), Ampd2_0 (EOLROS_R13313, A0A851XVY1)

Pathway: IMP biosynthesis via salvage pathway (purine metabolism) in Eolophus roseicapilla.
